Organism: Anaerobacillus alkaliphilus. Proteins placed by automatic annotation (unreviewed entries).

Sub-pathway: FAD from FMN
Step 1 of 1: FAD synthase (EC 2.7.7.2); riboflavin kinase (EC 2.7.1.26). Genes: DS745_16565 (A0A4Q0VNQ3)
  FMN + ATP + H(+) = FAD + diphosphate [RHEA:17237]
  riboflavin + ATP = FMN + ADP + H(+) [RHEA:14357]

Pathway: FAD biosynthesis (cofactor biosynthesis) in Anaerobacillus alkaliphilus.
